Menaquinone biosynthesis in Liquorilactobacillus vini DSM 20605

Class: Quinol/quinone metabolism. Proteins placed by automatic annotation (unreviewed entries).

Sub-pathway: menaquinol from 1,4-dihydroxy-2-naphthoate
Step 2 of 2: demethylmenaquinone methyltransferase (EC 2.1.1.163). Genes: menG (FD21_GL002041, A0A0R2BYP4)
  a 2-demethylmenaquinol + S-adenosyl-L-methionine = a menaquinol + S-adenosyl-L-homocysteine + H(+) [RHEA:42640]

Not placed at a step:
Member: o-succinylbenzoate--CoA ligase (EC 6.2.1.26). Genes: menE (FD21_GL001923, A0A0R2BZV3)
  2-succinylbenzoate + ATP + CoA = 2-succinylbenzoyl-CoA + AMP + diphosphate [RHEA:17009]
Other members. Genes: FD21_GL001789 (A0A0R2C2J4), FD21_GL001881 (A0A0R2CBX8)
